A KEGG organism pathway
Organism: Candidatus Nitrososphaera evergladensis (Prokaryotes > Archaea > Nitrososphaerota > Nitrososphaera)
Derived from the reference map by orthology, which does not show that the pathway is active here.

Reaction sequence 1:
1. Pyruvate => (S)-2-Acetolactate. (S)-2-Acetolactate + CO2 <=> 2 Pyruvate (R00226, EC 2.2.1.6). Catalysed by acetolactate synthase I/II/III large subunit: NTE_02178; acetolactate synthase I/III small subunit: NTE_02177.
2. (S)-2-Acetolactate <=> 3-Hydroxy-3-methyl-2-oxobutanoic acid (R05071, EC 1.1.1.86). Catalysed by ketol-acid reductoisomerase: NTE_01112.
3. 3-Hydroxy-3-methyl-2-oxobutanoic acid <=> (R)-2,3-Dihydroxy-3-methylbutanoate. (R)-2,3-Dihydroxy-3-methylbutanoate + NADP+ <=> 3-Hydroxy-3-methyl-2-oxobutanoic acid + NADPH + H+ (R04440, EC 1.1.1.86). Catalysed by ketol-acid reductoisomerase: NTE_01112.
  Alternative to steps 2-3: (S)-2-Acetolactate => (R)-2,3-Dihydroxy-3-methylbutanoate. (R)-2,3-Dihydroxy-3-methylbutanoate + NADP+ <=> (S)-2-Acetolactate + NADPH + H+ (R04439, EC 1.1.1.86). Catalysed by ketol-acid reductoisomerase: NTE_01112.
4. (R)-2,3-Dihydroxy-3-methylbutanoate => 3-Methyl-2-oxobutanoic acid. (R)-2,3-Dihydroxy-3-methylbutanoate <=> 3-Methyl-2-oxobutanoic acid + H2O (R04441, EC 4.2.1.9). Catalysed by dihydroxy-acid dehydratase: NTE_01783.
5. 3-Methyl-2-oxobutanoic acid => L-Valine. L-Valine + 2-Oxoglutarate <=> 3-Methyl-2-oxobutanoic acid + L-Glutamate (R01214, EC 2.6.1.42). Catalysed by branched-chain amino acid aminotransferase: NTE_00018, NTE_02306.
6. New starting compound: 2-Oxobutanoate => (S)-2-Aceto-2-hydroxybutanoate. Pyruvate + 2-Oxobutanoate <=> (S)-2-Aceto-2-hydroxybutanoate + CO2 (R08648, EC 2.2.1.6). Catalysed by acetolactate synthase I/II/III large subunit: NTE_02178; acetolactate synthase I/III small subunit: NTE_02177.
7. (S)-2-Aceto-2-hydroxybutanoate <=> (R)-3-Hydroxy-3-methyl-2-oxopentanoate (R05069, EC 1.1.1.86). Catalysed by ketol-acid reductoisomerase: NTE_01112.
8. (R)-3-Hydroxy-3-methyl-2-oxopentanoate <=> (R)-2,3-Dihydroxy-3-methylpentanoate. (R)-2,3-Dihydroxy-3-methylpentanoate + NADP+ <=> (R)-3-Hydroxy-3-methyl-2-oxopentanoate + NADPH + H+ (R05068, EC 1.1.1.86). Catalysed by ketol-acid reductoisomerase: NTE_01112.
9. (R)-2,3-Dihydroxy-3-methylpentanoate => (S)-3-Methyl-2-oxopentanoic acid. (R)-2,3-Dihydroxy-3-methylpentanoate <=> (S)-3-Methyl-2-oxopentanoic acid + H2O (R05070, EC 4.2.1.9). Catalysed by dihydroxy-acid dehydratase: NTE_01783.
10. (S)-3-Methyl-2-oxopentanoic acid => L-Isoleucine. L-Isoleucine + 2-Oxoglutarate <=> (S)-3-Methyl-2-oxopentanoic acid + L-Glutamate (R02199, EC 2.6.1.42). Catalysed by branched-chain amino acid aminotransferase: NTE_00018, NTE_02306.

Reaction sequence 2:
1. 3-Methyl-2-oxobutanoic acid + Acetyl-CoA => alpha-Isopropylmalate. alpha-Isopropylmalate + CoA <=> Acetyl-CoA + 3-Methyl-2-oxobutanoic acid + H2O (R01213, EC 2.3.3.13). Catalysed by 2-isopropylmalate synthase: NTE_02176.
2. alpha-Isopropylmalate <=> (2R,3S)-3-Isopropylmalate. alpha-Isopropylmalate <=> 2-Isopropylmaleate + H2O (R03968, EC 4.2.1.33). Catalysed by 3-isopropylmalate/(R)-2-methylmalate dehydratase large subunit: NTE_01255, NTE_02326; 3-isopropylmalate/(R)-2-methylmalate dehydratase small subunit: NTE_02327, NTE_01254. Then: (2R,3S)-3-Isopropylmalate <=> 2-Isopropylmaleate + H2O (R04001, EC 4.2.1.33). Catalysed by 3-isopropylmalate/(R)-2-methylmalate dehydratase large subunit: NTE_01255, NTE_02326; 3-isopropylmalate/(R)-2-methylmalate dehydratase small subunit: NTE_02327, NTE_01254.
3. (2R,3S)-3-Isopropylmalate => 4-Methyl-2-oxopentanoate. (2R,3S)-3-Isopropylmalate + NAD+ <=> (2S)-2-Isopropyl-3-oxosuccinate + NADH + H+ (R04426, EC 1.1.1.85). Catalysed by 3-isopropylmalate dehydrogenase: NTE_02175. Then: 4-Methyl-2-oxopentanoate + CO2 <=> (2S)-2-Isopropyl-3-oxosuccinate (R01652). Non-enzymatic.

Reaction sequence 3 (genes listed for only part of it):
1. Pyruvate => (R)-2-Methylmalate. Reaction R07399. No gene is listed for this step.
2. (R)-2-Methylmalate => 2-Methylmaleate. (R)-2-Methylmalate <=> 2-Methylmaleate + H2O (R03896, EC 4.2.1.35). Catalysed by 3-isopropylmalate/(R)-2-methylmalate dehydratase large subunit: NTE_01255, NTE_02326; 3-isopropylmalate/(R)-2-methylmalate dehydratase small subunit: NTE_02327, NTE_01254.
3. 2-Methylmaleate => D-erythro-3-Methylmalate. 2-Methylmaleate + H2O <=> D-erythro-3-Methylmalate (R03898, EC 4.2.1.35). Catalysed by 3-isopropylmalate/(R)-2-methylmalate dehydratase large subunit: NTE_01255, NTE_02326; 3-isopropylmalate/(R)-2-methylmalate dehydratase small subunit: NTE_02327, NTE_01254.
4. D-erythro-3-Methylmalate => 2-Oxobutanoate. 2-Oxobutanoate + CO2 + NADH + H+ <=> D-erythro-3-Methylmalate + NAD+ (R00994, EC 1.1.1.85). Catalysed by 3-isopropylmalate dehydrogenase: NTE_02175.

Further reactions:
  L-Threonine => 2-Oxobutanoate. L-Threonine <=> 2-Oxobutanoate + Ammonia (R00996, EC 4.3.1.19). Catalysed by threonine dehydratase: NTE_01317.
  3-Methyl-2-oxobutanoic acid <=> L-Valine. L-Valine + Pyruvate <=> 3-Methyl-2-oxobutanoic acid + L-Alanine (R01215, EC 2.6.1.66). Catalysed by alanine-synthesizing transaminase: NTE_00982.
  L-Leucine <=> 4-Methyl-2-oxopentanoate. L-Leucine + 2-Oxoglutarate <=> 4-Methyl-2-oxopentanoate + L-Glutamate (R01090, EC 2.6.1.42). Catalysed by branched-chain amino acid aminotransferase: NTE_00018, NTE_02306.

The pathway described above: Valine, leucine and isoleucine biosynthesis - Candidatus Nitrososphaera evergladensis
KEGG pathway nev00290
Class: Metabolism > Amino acid metabolism

Modules complete in this genome:
  Valine/isoleucine biosynthesis, pyruvate => valine / 2-oxobutanoate => isoleucine (M00019)
  Isoleucine biosynthesis, threonine => 2-oxobutanoate => isoleucine (M00570)
  Leucine biosynthesis, 2-oxoisovalerate => 2-oxoisocaproate (M00432)
